Organism: Dioscorea dumetorum
Source: MapMan bin assignment (PLAZA 5.0)

Transcription factor protease (2):
DDU512G0356, DDU285G0009

Transcription factor protease (2):
DDU613G0400, DDU879G0325

Transcription factor (2):
DDU694G0006, DDU524G0092

Regulatory co-chaperone (5):
DDU102G0048 DDU184G0007 DDU186G0001 DDU748G0005 DDU749G0003

MapMan bin: Multi-process regulation > UPR (Unfolded Protein Response) signalling > S1P/S2P-bZIP17/28 pathway
Identifier: 27.11.2
Parent bin: Multi-process regulation > UPR (Unfolded Protein Response) signalling
Child terms with annotated genes: Multi-process regulation > UPR (Unfolded Protein Response) signalling > S1P/S2P-bZIP17/28 pathway > transcription factor protease (S1P) (2); Multi-process regulation > UPR (Unfolded Protein Response) signalling > S1P/S2P-bZIP17/28 pathway > transcription factor protease (S2P) (2); Multi-process regulation > UPR (Unfolded Protein Response) signalling > S1P/S2P-bZIP17/28 pathway > transcription factor (bZIP17/28) (2); Multi-process regulation > UPR (Unfolded Protein Response) signalling > S1P/S2P-bZIP17/28 pathway > regulatory co-chaperone (BAG7) (5)
